L-proline degradation into L-glutamate in Paenisporosarcina antarctica

Class: Amino-acid degradation. Proteins placed by automatic annotation (unreviewed entries).

Sub-pathway: L-glutamate from L-proline
Step 1 of 2: proline dehydrogenase (EC 1.5.5.2). Genes: E2636_15150 (A0A4P7A1C3)
  L-proline + a quinone = (S)-1-pyrroline-5-carboxylate + a quinol + H(+) [RHEA:23784]
